Organism: Deinococcus radiophilus. Proteins placed by automatic annotation (unreviewed entries).

Sub-pathway: UDP-N-acetyl-alpha-D-glucosamine from N-acetyl-alpha-D-glucosamine 1-phosphate
Step 1 of 1: UDP-N-acetylglucosamine diphosphorylase (EC 2.7.7.23); glucosamine-1-phosphate N-acetyltransferase (EC 2.3.1.157). Genes: glmU (EJ104_03330, A0A3S0L8I6)
  N-acetyl-alpha-D-glucosamine 1-phosphate + UTP + H(+) = UDP-N-acetyl-alpha-D-glucosamine + diphosphate [RHEA:13509]
  alpha-D-glucosamine 1-phosphate + acetyl-CoA = N-acetyl-alpha-D-glucosamine 1-phosphate + CoA + H(+) [RHEA:13725]

Pathway: UDP-N-acetyl-alpha-D-glucosamine biosynthesis (nucleotide-sugar biosynthesis) in Deinococcus radiophilus.
